Galactose metabolism in Stenotrophomonas acidaminiphila

Class: Carbohydrate metabolism. Proteins placed by automatic annotation (unreviewed entries).

Member: UDP-glucose 4-epimerase (EC 5.1.3.2). Genes: galE (AOT14_27480, A0A0S1B276)
  UDP-alpha-D-glucose = UDP-alpha-D-galactose [RHEA:22168]
